Organism: Macellibacteroides fermentans. Proteins placed by automatic annotation (unreviewed entries).

Sub-pathway: L-ornithine and urea from L-arginine
Step 1 of 1: arginase (EC 3.5.3.1). Genes: SAMN05660349_02780 (A0A1T5E4J3), F5613_002294 (A0A8E1ZXE9)
  L-arginine + H2O = urea + L-ornithine [RHEA:20569]

Pathway: urea cycle (nitrogen metabolism) in Macellibacteroides fermentans.
